Organism: Mus musculus (translated from human by orthology)
Evidence: text mining, prediction, high-throughput screens or automatic expansion of pathway diagrams; not curated as such by hand

Text-mined or predicted regulation:
Transcription factors without a cited paper, each regulates transcription of [this gene product]: Ctcf, Fos, Foxa1, Tfap2c [PAZAR, DoRothEA confidence D]; E2f4, Esr1 [HOCOMOCO, PAZAR, DoRothEA confidence C]; Egr1 [JASPAR, PAZAR, DoRothEA confidence C]

Target: Mterf2
Identifier: Q8BKY8
Protein name: Transcription termination factor 2, mitochondrial